MapMan bin: Protein homeostasis > ubiquitin-proteasome system > membrane-associated protein degradation > CDC48-NPL4-UFD1 chaperone complex
Species: Solanum tuberosum
Database: MapMan bin assignment (Mercator4 v7, UniTato)
Identifier: 19.2.4.1
Parent bin: Protein homeostasis > ubiquitin-proteasome system > membrane-associated protein degradation
Child terms with annotated genes: Protein homeostasis > ubiquitin-proteasome system > membrane-associated protein degradation > CDC48-NPL4-UFD1 chaperone complex > CDC48 platform chaperone activities (8); Protein homeostasis > ubiquitin-proteasome system > membrane-associated protein degradation > CDC48-NPL4-UFD1 chaperone complex > regulatory component *(NPL4) (1); Protein homeostasis > ubiquitin-proteasome system > membrane-associated protein degradation > CDC48-NPL4-UFD1 chaperone complex > regulatory component *(UFD1) (2)

Protein homeostasis > ubiquitin-proteasome system > membrane-associated protein degradation > CDC48-NPL4-UFD1 chaperone complex > CDC48 platform chaperone activities (8):
Soltu.DM.01G026050, Soltu.DM.11G009260, Soltu.DM.10G024270, Soltu.DM.09G005530, Soltu.DM.05G000880, Soltu.DM.03G026260, Soltu.DM.06G030350, Soltu.DM.11G023270

Protein homeostasis > ubiquitin-proteasome system > membrane-associated protein degradation > CDC48-NPL4-UFD1 chaperone complex > regulatory component *(NPL4) (1):
Soltu.DM.06G034950

Protein homeostasis > ubiquitin-proteasome system > membrane-associated protein degradation > CDC48-NPL4-UFD1 chaperone complex > regulatory component *(UFD1) (2):
Soltu.DM.01G050260, Soltu.DM.01G050270
